Organism: Listeria monocytogenes 10403S. Proteins placed by automatic annotation (unreviewed entries).

Sub-pathway: dimethylallyl diphosphate from (2E)-4-hydroxy-3-methylbutenyl diphosphate
Step 1 of 1: 4-hydroxy-3-methylbut-2-enyl diphosphate reductase (EC 1.17.7.4). Genes: ispH (LMRG_00903, A0A0H3GGW9)
  dimethylallyl diphosphate + 2 oxidized [2Fe-2S]-[ferredoxin] + H2O = (2E)-4-hydroxy-3-methylbut-2-enyl diphosphate + 2 reduced [2Fe-2S]-[ferredoxin] + 2 H(+) [RHEA:24825]
  isopentenyl diphosphate + 2 oxidized [2Fe-2S]-[ferredoxin] + H2O = (2E)-4-hydroxy-3-methylbut-2-enyl diphosphate + 2 reduced [2Fe-2S]-[ferredoxin] + 2 H(+) [RHEA:24488]

Pathway: dimethylallyl diphosphate biosynthesis (isoprenoid biosynthesis) in Listeria monocytogenes 10403S.
